# Multi-process regulation > SnRK1-kinase regulatory system > SnRK1 protein kinase complex > catalytic subunit alpha

Organism: Magnolia biondii
Source: MapMan bin assignment (PLAZA 5.0)

Genes assigned to this bin (2):
- MBI10_g39120_MAGBIO
- MBI13_g38673_MAGBIO

Identifier: 27.3.1.1
Parent bin: Multi-process regulation > SnRK1-kinase regulatory system > SnRK1 protein kinase complex
